Pyruvate oxidation in Thermoplasma volcanium GSS1

Genome GCF_000011185.1 (Thermoplasmatota); 7 of 10 orthologous groups present.

- AcoB, Pyruvate/2-oxoglutarate/acetoin dehydrogenase complex, dehydrogenase (E1) component, beta subunit (COG0022; EC 1.2.4.1): TVG_RS00525 (WP_010916357.1, 319 aa)
- AceF, Pyruvate/2-oxoglutarate dehydrogenase complex, dihydrolipoamide acyltransferase (E2) component (COG0508; EC 2.3.1.12): TVG_RS00520 (WP_156769032.1, 400 aa)
- PorA, Pyruvate:ferredoxin oxidoreductase or related 2-oxoacid:ferredoxin oxidoreductase, alpha subunit (COG0674; EC 1.2.7.1): TVG_RS04505 (WP_010917093.1, 392 aa), TVG_RS04560 (WP_010917104.1, 629 aa), TVG_RS07140 (WP_010917593.1, 585 aa)
- PorB, Pyruvate:ferredoxin oxidoreductase or related 2-oxoacid:ferredoxin oxidoreductase, beta subunit (COG1013; EC 1.2.7.1): TVG_RS04510 (WP_010917094.1, 295 aa), TVG_RS04565 (WP_010917105.1, 307 aa), TVG_RS07135 (WP_241760280.1, 280 aa)
- PorG, Pyruvate:ferredoxin oxidoreductase or related 2-oxoacid:ferredoxin oxidoreductase, gamma subunit (COG1014; EC 1.2.7.1): TVG_RS03020 (WP_010916834.1, 194 aa), TVG_RS04495 (WP_010917091.1, 182 aa), TVG_RS04560 (WP_010917104.1, 629 aa), TVG_RS07140 (WP_010917593.1, 585 aa)
- AcoA, TPP-dependent pyruvate or acetoin dehydrogenase subunit alpha (COG1071; EC 1.2.4.1): TVG_RS00530 (WP_010916358.1, 337 aa)
- PorD, Pyruvate:ferredoxin oxidoreductase or related 2-oxoacid:ferredoxin oxidoreductase, delta subunit (COG1144; EC 1.2.7.1): TVG_RS04500 (WP_048053993.1, 99 aa)
Not found in this genome: PflD (COG1882), AceE (COG2609), PDC1 (COG3961)
